Organism: Lactuca sativa
Source: MapMan bin assignment (PLAZA 5.0)

Genes assigned to this bin (1):
- Lsat_1_v5_gn_6_116841

MapMan bin: RNA biosynthesis > DNA-dependent RNA polymerase (Pol) complexes > Pol I-V shared regulatory components > subunit 9
Identifier: 15.1.6.7
Parent bin: RNA biosynthesis > DNA-dependent RNA polymerase (Pol) complexes > Pol I-V shared regulatory components
